polyisoprenoid biosynthesis

Organism: Brassica rapa ssp. Pekinensis
Source: ChinesecabbageCyc enzyme list, placed on PMN pathways by enzyme name (computationally predicted pathway/genome database)

Identifier: PWYQT-4449
Pathway class: Cofactor, Carrier, and Vitamin Biosynthesis
Linked pathways: geranyl diphosphate -> geranyl diphosphate biosynthesis; all-trans-nonaprenyl diphosphate -> plastoquinol-9 biosynthesis I

Summary (from the reference record of this pathway):
General Information: Polyisoprenoid alcohols, such as polyisoprenols, are ubiquitous (even though they can be minor components) in membranes of most living organisms from bacteria, plants and mammals. They are hydrophobic linear polymers, consisting of up to twenty isoprene residues or a hundred carbon atoms (or many more in plants especially), linked head-to-tail, with a hydroxy group at one end (α-residue) and a hydrogen atom at the other (ω-end). In, polyprenols the α-residue has a double bond, which distinguishes them from the a dolichols (or dihydropolyprenols) where the double bond in the α-residue is hydroxylated. Polyisoprenoid alcohols are further differentiated by the geometrical configuration of the double bonds into three subgroups: (i) ω-di-trans-poly-cis-α, ω-tri-trans-poly-cis-α (rubber) (both subgroups are represented by the a cis,trans-polyisoprenyl diphosphate branch of this pathway), and ω-all-trans-α (an all-trans-polyisoprenyl diphosphate branch). For many years, it was assumed that polyprenols were only present in bacteria and plants, especially photosynthetic tissues, whereas dolichols were found in mammals or yeasts, but it is now known that dolichols can also occur at low levels in bacteria and plants and polyprenols in animal cells. Within a given species, components of one chain-length may predominate, but other homologues are usually present. The chain length of the main polyisoprenoid alcohols varies from 11 isoprene units in eubacteria, to 16 or 17 in Drosophila, 15 and 16 in yeasts, 19 in hamsters and 20 in pigs and humans. In plants, the range is from 8 to 22 units, but some species of plant have an additional class of polyprenols with up to 5000 units (rubbers [PMID 10803889]). In tissues, polyisoprenoid alcohols can be present in the free form, esterified with acetate or fatty acids, phosphorylated or monoglycosylated phosphorylated (various forms), depending on species and tissue. In Arabidopsis and many other higher plants, one of the most common trans-polyisoprenol is all-trans-nonaprenyl diphosphate, which contains nine isoprene units and is essential in the biosynthesis of plant quinones, such as ubiquinone-9 (UQ-9) and plastoquinone-9 (PQ-9) [PMID 12437513]. Plastoquinone and ubiquinone are known to be major prenylquinones in plants. Plastoquinone is essential for photosynthetic electron transfer in the chloroplast and ubiquinone is essential for respiratory electron transfer in the mitochondrion. Both quinones have the isoprenylated tail in the quinone structure moiety and the length of the prenyl side chain differs between species. Most plants possess nine or 10 units of the isoprenoid side chain of plastoquinone and ubiquinone: Arabidopsis contains PQ-9 and UQ-9. Two polyprenyl diphosphate synthases catalyzing this reaction have been identified in Arabidopsis (SPS1 and SPS2). SPS1 was shown to catalyze the formation of a range of polyprenyl diphosphate products when incubated in the presence of isopentenyl diphosphate and (2E,6E)-farnesyl diphosphate or geranylgeranyl diphosphate [PMID 15653808].

Reactions in order:
1. geranyl diphosphate + 3-methylbut-3-en-1-yl diphosphate => (2E,6E)-farnesyl diphosphate + diphosphate (EC 2.5.1.10; FPPSYN-RXN)
   enzyme: farnesyl diphosphate synthase, encoded by BRAA09G011920.3.5C, BRAA03G036990.3.5C, BRAA03G039690.3.5C, BRAA04G018500.3.5C, BRAA09G055780.3.5C, BRAA05G028070.3.5C, BRAA05G033610.3.5C, BRAA01G001990.3.5C, BRAA06G042330.3.5C, BRAA07G002070.3.5C, BRAA07G002120.3.5C, BRAA01G038490.3.5C, BRAA01G038540.3.5C, BRAA08G021720.3.5C, BRAA02G035480.3.5C
2. (2E,6E)-farnesyl diphosphate + 3-methylbut-3-en-1-yl diphosphate => 2-cis,6-trans,10-trans-geranylgeranyl diphosphate + diphosphate (EC 2.5.1; RXN0-5180)
   no enzyme is linked to this step in the database
3. a di-trans, poly-cis-polyisoprenyl diphosphate + 3-methylbut-3-en-1-yl diphosphate => diphosphate + a di-trans, poly-cis-polyisoprenyl diphosphate (EC 2.5.1; UPPSYN-RXN)
   no enzyme is linked to this step in the database
   follows step 1
4. an all-trans-polyisoprenyl diphosphate + 3-methylbut-3-en-1-yl diphosphate => an all-trans-polyisoprenyl diphosphate + diphosphate (EC 2.5.1; OPPSYN-RXN)
   no enzyme is linked to this step in the database
   follows step 1

Genes (15): BRAA09G011920.3.5C, BRAA03G036990.3.5C, BRAA03G039690.3.5C, BRAA04G018500.3.5C, BRAA09G055780.3.5C, BRAA05G028070.3.5C, BRAA05G033610.3.5C, BRAA01G001990.3.5C, BRAA06G042330.3.5C, BRAA07G002070.3.5C, BRAA07G002120.3.5C, BRAA01G038490.3.5C, BRAA01G038540.3.5C, BRAA08G021720.3.5C, BRAA02G035480.3.5C
